Pathway: Propanoate metabolism - Flagellimonas lutaonensis
KEGG pathway mlt00640
Organism: Flagellimonas lutaonensis (Prokaryotes > Bacteria > Bacteroidota > Flagellimonas)
Projected from a reference pathway through KEGG orthologs, so not all of it need apply to this organism.
Class: Metabolism > Carbohydrate metabolism

## Propanoyl-CoA metabolism, propanoyl-CoA => succinyl-CoA (module M00741, partly present)
(1) Propanoyl-CoA => (S)-Methylmalonyl-CoA. ATP + Propanoyl-CoA + HCO3- <=> ADP + Orthophosphate + (S)-Methylmalonyl-CoA (R01859, EC 6.4.1.3). Catalysed by propionyl-CoA carboxylase beta subunit: VC82_242.
(2) (S)-Methylmalonyl-CoA <=> (R)-Methylmalonyl-CoA. (R)-Methylmalonyl-CoA <=> (S)-Methylmalonyl-CoA (R02765, EC 5.1.99.1). Catalysed by methylmalonyl-CoA/ethylmalonyl-CoA epimerase: VC82_1303.
(3) (R)-Methylmalonyl-CoA <=> Succinyl-CoA (R00833, EC 5.4.99.2). Catalysed by methylmalonyl-CoA mutase: VC82_1603, VC82_247.

## Further reactions
* Propanoyl-CoA <=> Propionyladenylate. Propionyladenylate + CoA <=> AMP + Propanoyl-CoA (R00926, EC 6.2.1.1). Catalysed by acetyl-CoA synthetase: VC82_2557.
* Propionyladenylate <=> Propanoate. ATP + Propanoate <=> Diphosphate + Propionyladenylate (R01354, EC 6.2.1.1). Catalysed by acetyl-CoA synthetase: VC82_2557.
* Propanoyl phosphate <=> Propanoyl-CoA. Propanoyl-CoA + Orthophosphate <=> Propanoyl phosphate + CoA (R00921, EC 2.3.1.8). Catalysed by phosphate acetyltransferase: VC82_563.
* Thiamin diphosphate + 2-Oxobutanoate => 2-(alpha-Hydroxypropyl)thiamine diphosphate. 2-Oxobutanoate + Thiamin diphosphate <=> 2-(alpha-Hydroxypropyl)thiamine diphosphate + CO2 (R10996, EC 1.2.4.4). Catalysed by 2-oxoisovalerate dehydrogenase E1 component: VC82_2847.
* 2-(alpha-Hydroxypropyl)thiamine diphosphate + Enzyme N6-(lipoyl)lysine <=> Enzyme N6-(S-propyldihydrolipoyl)lysine + Thiamin diphosphate (R10997, EC 1.2.4.4). Catalysed by 2-oxoisovalerate dehydrogenase E1 component: VC82_2847.
* Enzyme N6-(dihydrolipoyl)lysine => Enzyme N6-(lipoyl)lysine. Enzyme N6-(dihydrolipoyl)lysine + NAD+ <=> Enzyme N6-(lipoyl)lysine + NADH + H+ (R07618, EC 1.8.1.4). Catalysed by dihydrolipoyl dehydrogenase: VC82_2942, VC82_339.
* Propanoate <=> Propanoyl phosphate. ATP + Propanoate <=> ADP + Propanoyl phosphate (R01353, EC 2.7.2.1). Catalysed by acetate kinase: VC82_562.
* Acetyl-CoA => Malonyl-CoA. ATP + Acetyl-CoA + HCO3- <=> ADP + Orthophosphate + Malonyl-CoA (R00742, EC 6.4.1.2). Catalysed by acetyl-CoA carboxylase, biotin carboxylase subunit: VC82_1286; acetyl-CoA carboxylase carboxyl transferase subunit alpha: VC82_2363; acetyl-CoA carboxylase carboxyl transferase subunit beta: VC82_2122; acetyl-CoA carboxylase biotin carboxyl carrier protein: VC82_1287.
* Succinate <=> Succinyl-CoA. ATP + Succinate + CoA <=> ADP + Orthophosphate + Succinyl-CoA (R00405, EC 6.2.1.5). Catalysed by succinyl-CoA synthetase alpha subunit: VC82_2743; succinyl-CoA synthetase beta subunit: VC82_441.
* (S)-Lactaldehyde <=> Methylglyoxal. (S)-Lactaldehyde + NADP+ <=> Methylglyoxal + NADPH + H+ (R02260, EC 1.1.1.283). Catalysed by methylglyoxal/glyoxal reductase: VC82_1415.
